One subsystem of EMBL GEMs Acidovorax valerianellae DSM 16619, a genome-scale metabolic model of Acidovorax valerianellae DSM 16619: 3 reactions and 2 genes.
The model file names no subsystems; reactions are grouped by the subsystem or pathway that their identifiers have in BiGG, VMH, KEGG or MetaCyc, so a group may be only a fragment of its pathway.

1. Dihydropyrimidinase (5,6-dihydrouracil), EC 3.5.2.2
   5,6-dihydrouracil + H2O -> H+ + N-Carbamoyl-beta-alanine  (cytosol)

2. B-ureidopropionase, EC 3.5.1.6
   2 H+ + H2O + N-Carbamoyl-beta-alanine -> Beta-Alanine + CO2 + Ammonium  (cytosol)
   Genes: WP_092742415.1

3. Dihydrouracil dehydrogenase (NADP), EC 1.3.1.2
   5,6-dihydrouracil + NADP+ <-> H+ + NADPH + Uracil  (cytosol)
   Genes: WP_092743341.1

Subsystem: Pyrimidine catabolism